Organism: Triticum spelta subsp. spelta

Inferred computationally, by protein orthology, from the curated rice pathway; names of forms and residue numbers follow that pathway's proteins.

Steps, following the curated links (steps without a link are placed after those that make their inputs):

Reaction 1: NADPH + L-Lys + alpha-ketoglutarate-----> SACN + H2O + NADP+
Inputs: 2OG [mitochondrial matrix] + L-Lys [mitochondrial matrix] + NADPH [mitochondrial matrix]
Outputs: H2O + NADP+ [mitochondrial matrix] + SACN [mitochondrial matrix]
Catalyst: Homologues of LKR/SDH [mitochondrion], saccharopine dehydrogenase (NADP+, L-lysine-forming) activity (EC 1.5.1.8)
Where:
  2OG = 2-oxoglutarate(2-)
  L-Lys = L-lysinium(1+)
  SACN = L-saccharopinate(1-)
  Homologues of LKR/SDH = any of TraesTSP6A01G329100, TraesTSP6D01G346500, TraesTSP6B01G406600

Reaction 2: Saccharopine ---> 2-aminoadipate-6-semialdehyde
Inputs: H2O + SACN [plastid] + NAD+ [plastid stroma]
Outputs: 2-aminoadipate-6-semialdehyde [plastid] + L-Glu [plastid stroma] + NADH [plastid stroma]
Catalyst: Homologues of SDH [plastid], saccharopine dehydrogenase (NAD+, L-glutamate-forming) activity (EC 1.5.1.9)
Where:
  2-aminoadipate-6-semialdehyde = allysine
  L-Glu = L-glutamate(1-)
  Homologues of SDH = any of TraesTSP5A01G145300, TraesTSP5B01G147200, TraesTSP5D01G156100

Reaction 3: 2-aminoadipate-6-semialdehyde + NAD + H2O ---> alpha-aminoadipate + NADH
Inputs: H2O + 2-aminoadipate-6-semialdehyde [mitochondrial matrix] + NAD+ [mitochondrial matrix]
Outputs: alpha-aminoadipate [mitochondrial matrix] + NADH [mitochondrial matrix]
Catalyst: Homologues of aminoadipate semialdehyde dehydrogenase [mitochondrial matrix], L-aminoadipate-semialdehyde dehydrogenase [NAD(P)+] activity (EC 1.2.1.31)
Where:
  alpha-aminoadipate = 2-aminoadipic acid
  Homologues of aminoadipate semialdehyde dehydrogenase = any of TraesTSP5D01G235800, TraesTSP5B01G229200, TraesTSP5A01G222800

Reaction 4: 2-ketoadipate + lipoamide ---> S-glutaryldihydroliopamide + CO2
Inputs: 2-OA + LIPAM
Outputs: S-glutaryldihydrolipoamide + CO2
Compartment: mitochondrial matrix
Catalyst: Homologues of 2-oxoglutarate dehydrogenase E1 component, oxoglutarate dehydrogenase (succinyl-transferring) activity (EC 1.2.4.2)
Where:
  2-OA = 2-oxoadipate(2-)
  LIPAM = lipoamide
  S-glutaryldihydrolipoamide = S(8)-glutaryldihydrolipoamide
  Homologues of 2-oxoglutarate dehydrogenase E1 component = any of TraesTSP2A01G086300, TraesTSP2D01G089500, TraesTSP2B01G105900
Next: step 5

Reaction 5: S-glutaryldihydrolipoamide + succinyl-CoA ----> Glutaryl-CoA + S-succinyldihydrolipoamide
Inputs: S-glutaryldihydrolipoamide + SUCC-CoA
Outputs: S-succinyldihydrolipoamide + GL-CoA
Compartment: mitochondrial matrix
Catalyst: Homologues of 2-oxoglutarate dehydrogenase E2 component, dihydrolipoyllysine-residue succinyltransferase activity (EC 2.3.1.61)
Where:
  SUCC-CoA = succinyl-CoA(5-)
  S-succinyldihydrolipoamide = S(8)-succinyldihydrolipoamide
  GL-CoA = glutaryl-CoA(5-)
  Homologues of 2-oxoglutarate dehydrogenase E2 component = any of TraesTSP2D01G046100, TraesTSP2B01G057200, TraesTSP2A01G044200

Genes (15): TraesTSP2A01G044200, TraesTSP2A01G086300, TraesTSP2B01G057200, TraesTSP2B01G105900, TraesTSP2D01G046100, TraesTSP2D01G089500, TraesTSP5A01G145300, TraesTSP5A01G222800, TraesTSP5B01G147200, TraesTSP5B01G229200, TraesTSP5D01G156100, TraesTSP5D01G235800, TraesTSP6A01G329100, TraesTSP6B01G406600, TraesTSP6D01G346500

These steps make up the pathway: Lysine degradation II
Plant Reactome R-TSP-1119365

Part of: Amino acid catabolism